D-ribose degradation in Actinopolyspora mzabensis

Class: Carbohydrate metabolism. Proteins placed by automatic annotation (unreviewed entries).

Sub-pathway: D-ribose 5-phosphate from beta-D-ribopyranose
Step 2 of 2: ribokinase (EC 2.7.1.15). Genes: rbsK (SAMN04487820_1163, A0A1G9FL16)
  D-ribose + ATP = D-ribose 5-phosphate + ADP + H(+) [RHEA:13697]
